Organism: Arabidopsis thaliana
Source: MapMan bin assignment (PLAZA 5.0)

A-class (25):
ARA-2 ARA4 ArRABA1h RAB11c RABA1b RABA1c RABA1d RABA1e RABA1f RABA1g RABA1i RABA2b RABA2c RABA2D RABA3 RABA4a RABA4B RABA4C RABA4D RABA5a RABA5b RABA5d RABA5E RABA6a RABA6b

B-class (3):
GB2 RABB1a RABB1C

C-class (3):
- RAB18
- RABC2A (RAB GTPase homolog C2A)
- RABC2b (RAB GTPase homolog C2B)

D-class (4):
ATFP8 RAB1C RA-5 RAB1A

E-class (5):
RAB8, AT5G59840, RABE1c, RAB8C, RABE1e

F-class (3):
ARA6, ARA7, RHA1

G-class (8):
- RAB7A (RAB GTPase homolog 7A)
- RAB7B (RAB GTPase homolog G3F)
- RABG1 (RAB GTPase homolog G1)
- RABG3A (RAB GTPase homolog G3A)
- RABG3B (RAB GTPase homolog G3B)
- RABG3c (RAB GTPase homolog G3C)
- RABG3d (RAB GTPase homolog G3D)
- RABG3E (RAB GTPase homolog G3E)

H-class (5):
RAB6A RABH1a RABH1c RABH1d RABH1e

MapMan bin: Vesicle trafficking > post-Golgi trafficking > vesicle tethering > RAB-GTPase activities
Identifier: 22.3.4.1
Parent bin: Vesicle trafficking > post-Golgi trafficking > vesicle tethering
Child terms with annotated genes: Vesicle trafficking > post-Golgi trafficking > vesicle tethering > RAB-GTPase activities > A-class RAB GTPase (25); Vesicle trafficking > post-Golgi trafficking > vesicle tethering > RAB-GTPase activities > B-class RAB GTPase (3); Vesicle trafficking > post-Golgi trafficking > vesicle tethering > RAB-GTPase activities > C-class RAB GTPase (3); Vesicle trafficking > post-Golgi trafficking > vesicle tethering > RAB-GTPase activities > D-class RAB GTPase (4); Vesicle trafficking > post-Golgi trafficking > vesicle tethering > RAB-GTPase activities > E-class RAB GTPase (5); Vesicle trafficking > post-Golgi trafficking > vesicle tethering > RAB-GTPase activities > F-class RAB GTPase (3); Vesicle trafficking > post-Golgi trafficking > vesicle tethering > RAB-GTPase activities > G-class RAB GTPase (8); Vesicle trafficking > post-Golgi trafficking > vesicle tethering > RAB-GTPase activities > H-class RAB GTPase (5)
